Organism: Triticum turgidum
Source: MapMan bin assignment (PLAZA 5.0)

Genes assigned to this bin (8):
TRITD1Av1G062180, TRITD1Av1G183200, TRITD1Bv1G069650, TRITD1Bv1G170830, TRITD2Av1G015150, TRITD2Bv1G019940, TRITD4Av1G154050, TRITD4Bv1G050440

MapMan bin: Cytoskeleton organisation > microfilament network > myosin microfilament-based motor protein activities > myosin adaptor protein (MadA)
Identifier: 20.2.4.4
Parent bin: Cytoskeleton organisation > microfilament network > myosin microfilament-based motor protein activities
